Murein Biosynthesis in Coprobacter secundus 177
Subsystem of EMBL GEMs Coprobacter secundus 177, a genome-scale metabolic model of Coprobacter secundus 177. It holds 13 reactions and 7 genes.
The model file names no subsystems; reactions are grouped by the subsystem or pathway that their identifiers have in BiGG, VMH, KEGG or MetaCyc, so a group may be only a fragment of its pathway.

1. N-Acetylneuraminate pyruvate-lyase, EC 2.5.1.56
   N-Acetyl-D-mannosamine + H2O + Phosphoenolpyruvate → N-Acetylneuraminate + Phosphate  (cytosol)
   Genes: WP_044226704.1

2. Murein D,D-carboxypeptidase (murein5p3p) (periplasm), EC 3.4.16.4
   H2O + Two linked disacharide pentapeptide and tripeptide murein units (uncrosslinked, middle of chain) → D-Alanine + Two linked disacharide tetrapeptide and tripeptide murein units (uncrosslinked, middle of chain)  (periplasm)
   Genes: WP_044230446.1

3. Murein L,D-carboxypeptidase (murein4p3p) (periplasm), EC 3.4.17.13
   H2O + Two linked disacharide tetrapeptide and tripeptide murein units (uncrosslinked, middle of chain) → D-Alanine + Two linked disacharide tripeptide murein units (uncrosslinked, middle of chain)  (periplasm)

4. Murein polymerizing transglycosylase
   2 Undecaprenyl-diphospho-N-acetylmuramoyl-(N-acetylglucosamine)-L-ala-D-glu-meso-2,6-diaminopimeloyl-D-ala-D-ala [cytosol] → 2 H+ [cytosol] + 2 Undecaprenyl diphosphate [cytosol] + Two linked disacharide pentapeptide murein units (uncrosslinked, middle of chain) [periplasm]
   Genes: WP_021930349.1 or WP_044224946.1 or WP_044227582.1

5. Murein crosslinking transpeptidase 1A:(A2pm->D-ala) (periplasm)
   Two linked disacharide pentapeptide murein units (uncrosslinked, middle of chain) → D-Alanine + Two disacharide linked murein units, pentapeptide crosslinked tetrapeptide (A2pm->D-ala) (middle of chain)  (periplasm)
   Genes: WP_021930349.1 or WP_044230507.1

6. Murein D,D-carboxypeptidase (murein5px4p) (periplasm), EC 3.4.16.4
   H2O + Two disacharide linked murein units, pentapeptide crosslinked tetrapeptide (A2pm->D-ala) (middle of chain) → D-Alanine + Two disacharide linked murein units, tetrapeptide corsslinked tetrapeptide (A2pm->D-ala) (middle of chain)  (periplasm)
   Genes: WP_044230446.1

7. Murein crosslinking transpeptidase 1B:(A2pm->A2pm) (periplasm)
   Two linked disacharide pentapeptide murein units (uncrosslinked, middle of chain) → D-Alanyl-D-alanine + Two disacharide linked murein units, pentapeptide corsslinked tripeptide (A2pm->A2pm) (middle of chain)  (periplasm)
   Genes: WP_021930349.1 or WP_044230507.1

8. Murein D,D-carboxypeptidase (murein5p5p) (periplasm), EC 3.4.16.4
   H2O + Two linked disacharide pentapeptide murein units (uncrosslinked, middle of chain) → D-Alanine + Two linked disacharide pentapeptide and tetrapeptide murein units (uncrosslinked, middle of chain)  (periplasm)
   Genes: WP_044230446.1

9. Murein D,D-carboxypeptidase (murein5p4p) (periplasm), EC 3.4.16.4
   H2O + Two linked disacharide pentapeptide and tetrapeptide murein units (uncrosslinked, middle of chain) → D-Alanine + Two linked disacharide tetrapeptide murein units (uncrosslinked, middle of chain)  (periplasm)
   Genes: WP_044230446.1

10. Murein L,D-carboxypeptidase (murein4p4p) (periplasm), EC 3.4.17.13
   H2O + Two linked disacharide tetrapeptide murein units (uncrosslinked, middle of chain) → D-Alanine + Two linked disacharide tetrapeptide and tripeptide murein units (uncrosslinked, middle of chain)  (periplasm)

11. Murein polymerizing transglycosylase 2 (three linked units)
   Undecaprenyl-diphospho-N-acetylmuramoyl-(N-acetylglucosamine)-L-ala-D-glu-meso-2,6-diaminopimeloyl-D-ala-D-ala [cytosol] + Two linked disacharide pentapeptide murein units (uncrosslinked, middle of chain) [periplasm] → H+ [cytosol] + Undecaprenyl diphosphate [cytosol] + Three linked disacharide pentapeptide murein units (uncrosslinked, middle of chain) [periplasm]
   Genes: WP_021930349.1 or WP_052431509.1

12. Murein crosslinking transpeptidase 1A:(A2pm->D-ala) (periplasm)
   Three linked disacharide pentapeptide murein units (uncrosslinked, middle of chain) → 2 D-Alanine + Three disacharide linked murein units (pentapeptide crosslinked tetrapeptide (A2pm->D-ala) tetrapeptide corsslinked tetrapeptide (A2pm->D-ala)) (middle of chain)  (periplasm)
   Genes: WP_021930349.1 or WP_044230507.1

13. Murein D,D-carboxypeptidase (murein5px4px4p) (periplasm), EC 3.4.16.4
   H2O + Three disacharide linked murein units (pentapeptide crosslinked tetrapeptide (A2pm->D-ala) tetrapeptide corsslinked tetrapeptide (A2pm->D-ala)) (middle of chain) → D-Alanine + Three disacharide linked murein units (tetrapeptide crosslinked tetrapeptide (A2pm->D-ala) & tetrapeptide corsslinked tetrapeptide (A2pm->D-ala)) (middle of chain)  (periplasm)
   Genes: WP_044230446.1